A KEGG organism pathway
Organism: Pantoea alhagi (Prokaryotes > Bacteria > Enterobacteria > Pantoea)
The steps and any description are KEGG's general ones. This genome's genes are matched to them by orthology.

## Genes
  B1H58_17965: endonuclease III [K10773; EC 3.2.2.-, 4.2.99.18]
  B1H58_12260: uracil-DNA glycosylase [K03648; EC 3.2.2.27]
  B1H58_10865: A/G-specific adenine glycosylase [K03575; EC 3.2.2.31]
  B1H58_08045: DNA-formamidopyrimidine glycosylase [K10563; EC 3.2.2.23, 4.2.99.18]
  B1H58_01120: endonuclease VIII [K05522; EC 3.2.2.-, 4.2.99.18]
  B1H58_00985: adenosine deaminase [K13529; EC 3.2.2.21]
  B1H58_07435: DNA-3-methyladenine glycosidase [K01246; EC 3.2.2.20]
  B1H58_10410: double-stranded uracil-DNA glycosylase [K03649; EC 3.2.2.28]
  B1H58_16675: exodeoxyribonuclease III [K01142; EC 3.1.11.2]
  B1H58_14055: deoxyribonuclease IV [K01151; EC 3.1.21.2]
  B1H58_07840: DNA polymerase I [K02335; EC 2.7.7.7]
  B1H58_11125: single-stranded-DNA-specific exonuclease RecJ [K07462; EC 3.1.-.-]
  ligA (B1H58_13070): DNA ligase (NAD(+)) LigA [K01972; EC 6.5.1.2]
  B1H58_07945: DNA ligase B [K01972; EC 6.5.1.2]

This pathway is Base excision repair - Pantoea alhagi.
KEGG pathway palh03410
Class: Genetic Information Processing > Replication and repair

Base excision repair (BER) is the predominant DNA damage repair pathway for the processing of small base lesions, derived from oxidation and alkylation damages. BER is normally defined as DNA repair initiated by lesion-specific DNA glycosylases and completed by either of the two sub-pathways: short-patch BER where only one nucleotide is replaced and long-patch BER where 2-13 nucleotides are replaced. Each sub-pathway of BER relies on the formation of protein complexes that assemble at the site of the DNA lesion and facilitate repair in a coordinated fashion. This process of complex formation appears to provide an increase in specificity and efficiency to the BER pathway, thereby facilitating the maintenance of genome integrity by preventing the accumulation of highly toxic repair intermediates.
